Folate biosynthesis in Vitreoscilla stercoraria DSM 513
Subsystem of EMBL GEMs Vitreoscilla stercoraria DSM 513, a genome-scale metabolic model of Vitreoscilla stercoraria DSM 513. It holds 3 reactions and 3 genes.
The model file names no subsystems; reactions are grouped by the subsystem or pathway that their identifiers have in BiGG, VMH, KEGG or MetaCyc, so a group may be only a fragment of its pathway.

1. Dihydroneopterin aldolase (DHNPA_1)
   Dihydroneopterin => Glycolaldehyde + 2 Amino 4 hydroxy 6 hydroxymethyl 7 8 dihydropteridine  (cytosol)
   Genes: WP_019957403.1

2. Dihydropteroate synthase (DHPS)
   4-Aminobenzoate + 2 Amino 4 hydroxy 6 hydroxymethyl 7 8 dihydropteridine => Dihydropteroate + H2O  (cytosol)
   Genes: WP_019958046.1

3. PABB, EC 2.6.1.85
   Chorismate + Ammonium => 4-amino-4-deoxychorismate + H2O  (cytosol)
   Genes: WP_019958133.1